Propanoyl-CoA degradation in Roseinatronobacter ekhonensis

Class: Metabolic intermediate metabolism. Proteins placed by automatic annotation (unreviewed entries).

Sub-pathway: succinyl-CoA from propanoyl-CoA
Step 1 of 3: propionyl-CoA carboxylase (EC 6.4.1.3). Genes: accA1 (ROE7235_00638, A0A3B0MAZ3)
  propanoyl-CoA + hydrogencarbonate + ATP = (S)-methylmalonyl-CoA + ADP + phosphate + H(+) [RHEA:23720]
